P2Y receptors

Organism: Sus scrofa
Source: Reactome R-SSC-417957

Inferred computationally, by protein orthology, from the curated human pathway; names of forms and residue numbers follow that pathway's proteins.

Part of: Nucleotide-like (purinergic) receptors

PMID: 17979698, 16968944

Steps (the source gives no order; links and order are inferred where one step's product is used by another):

1. P2RY12 binds P2RY12 antagonists
Reaction: P2RY12 antagonists [extracellular region] + P2RY12 [plasma membrane] -> P2RY12:P2RY12 antagonists [plasma membrane]
Where:
  P2RY12 antagonists = any of clopidogrel, R-138727, ticagrelor, ticlopidine, cangrelor
  clopidogrel = clopidogrel (active metabolite) [Guide to Pharmacology:1772]
  R-138727 = R-138727 [Guide to Pharmacology:1771]
  ticagrelor = ticagrelor [Guide to Pharmacology:1765]
  ticlopidine = ticlopidine [Guide to Pharmacology:7307]
  cangrelor = cangrelor [Guide to Pharmacology:1776]
  P2RY12:P2RY12 antagonists = complex of P2RY12 antagonists, P2RY12
PMID: 19552634, 15199474, 16268477, 28089137, 12386137, 27694321, 24414167, 24393016, 3304967, 11196645, 26758983, 26194851, 23890048, 8720746
Leads to: step 2

2. P2RY12 binds ADP
Reaction: P2RY12 [plasma membrane] + ADP [extracellular region] -> P2RY12:ADP [plasma membrane]
Inhibited by: P2RY12:P2RY12 antagonists [plasma membrane]
Where:
  P2RY12:ADP = complex of P2RY12, ADP
PMID: 12560222, 11196645, 14573771

3. P2Y10 receptor can bind to LPA
Reaction: P2RY10 [plasma membrane] + LPA [extracellular region] -> P2RY10:LPA [plasma membrane]
Where:
  LPA = 1-octadec-9-enoylglycero-3-phosphate
  P2RY10:LPA = complex of P2RY10, LPA
PMID: 11004484, 18466763

4. P2Y13 binds ADP
Reaction: P2RY13 [plasma membrane] + ADP [extracellular region] -> P2RY13:ADP [plasma membrane]
Where:
  P2RY13:ADP = complex of P2RY13, ADP
PMID: 11546776

5. P2Y6 receptor can bind to UDP
Reaction: P2RY6 [plasma membrane] + UDP [extracellular region] -> P2RY6:UDP [plasma membrane]
Where:
  P2RY6:UDP = complex of UDP, P2RY6
PMID: 9405388, 8670200

6. P2Y5 receptor can bind to LPA
Reaction: LPAR6 [plasma membrane] + LPA [extracellular region] -> P2RY5:LPA [plasma membrane]
Where:
  P2RY5:LPA = complex of LPAR6, LPA
PMID: 18297070, 16774927

7. P2Y11 receptor can bind to ATP
Reaction: ATP [extracellular region] + P2RY11 [plasma membrane] -> P2RY11 :ATP [plasma membrane]
Where:
  P2RY11 :ATP = complex of ATP, P2RY11
PMID: 11156592, 9405388

8. P2Y14 receptor can bind to UDP-glucose
Reaction: P2RY14 [plasma membrane] + UDP-Glc [extracellular region] -> P2RY14:UDP-Glc [plasma membrane]
Where:
  UDP-Glc = UDP-alpha-D-glucose(2-)
  P2RY14:UDP-Glc = complex of P2RY14, UDP-Glc
PMID: 19339661, 10753868

9. P2Y2 receptor binds ATP and UTP
Reaction: ATP,UTP [extracellular region] + P2RY2 [plasma membrane] -> P2RY2:ATP [plasma membrane]
Where:
  ATP,UTP = any of ATP, UTP
  P2RY2:ATP = complex of ATP,UTP, P2RY2
PMID: 8159738, 12458155, 9364473

10. P2RY1 binds ADP
Reaction: P2RY1 [plasma membrane] + ADP [extracellular region] -> P2RY1:ADP [plasma membrane]
Where:
  P2RY1:ADP = complex of P2RY1, ADP
PMID: 8666290, 9364473

11. The UDP/CysLT (P2Y17) receptor can bind UTP
Reaction: UDP [extracellular region] + GPR17 [plasma membrane] -> GPR17:UDP [plasma membrane]
Where:
  GPR17:UDP = complex of UDP, GPR17
PMID: 16990797

12. P2Y9 receptor can bind to LPA
Reaction: LPA [extracellular region] + LPAR4 [plasma membrane] -> P2RY9:LPA [plasma membrane]
Where:
  P2RY9:LPA = complex of LPA, LPAR4
PMID: 9223435, 17166850

13. P2Y4 receptor can bind to UTP
Reaction: UTP [extracellular region] + P2RY4 [plasma membrane] -> P2RY4:UTP [plasma membrane]
Where:
  P2RY4:UTP = complex of UTP, P2RY4
PMID: 8537336

Participating genes (12): GPR17, LPAR4, LPAR6, P2RY1, P2RY10, P2RY11, P2RY12, P2RY13, P2RY14, P2RY2, P2RY4, P2RY6